One subsystem of AGORA2 Carnobacterium maltaromaticum ATCC 35586, a genome-scale metabolic model of Carnobacterium maltaromaticum ATCC 35586, version 2.01: 4 reactions and 5 genes.

- Adenine + 5-Phospho-alpha-D-ribose 1-diphosphate -> AMP + Diphosphate in the cytosol. Adenine Phosphoribosyltransferase (EC 2.4.2.7, 2.4.2.8), encoded by KQG_RS0111165.
- Guanine + 5-Phospho-alpha-D-ribose 1-diphosphate -> GMP + Diphosphate in the cytosol. Guanine Phosphoribosyltransferase (EC 2.4.2.22, 2.4.2.7, 2.4.2.8), encoded by KQG_RS0109120 or KQG_RS0114375.
- Hypoxanthine + 5-Phospho-alpha-D-ribose 1-diphosphate -> IMP + Diphosphate in the cytosol. Hypoxanthine Phosphoribosyltransferase (Hypoxanthine) (EC 2.4.2.8), encoded by KQG_RS0114375 or KQG_RS0109120.
- 5-Phospho-alpha-D-ribose 1-diphosphate + uracil -> Diphosphate + UMP in the cytosol. uracil phosphoribosyltransferase (EC 2.4.2.9), encoded by KQG_RS0113610 and (KQG_RS0113610 or KQG_RS0115360).

Genes: KQG_RS0111165, KQG_RS0109120, KQG_RS0114375, KQG_RS0113610, KQG_RS0115360

Subsystem: Nucleotide salvage pathway